XMP biosynthesis via de novo pathway in Pollutimonas nitritireducens

Class: Purine metabolism. Proteins placed by automatic annotation (unreviewed entries).

Sub-pathway: XMP from IMP
Step 1 of 1: IMP dehydrogenase (EC 1.1.1.205). Genes: guaB (CR155_11610, A0A2N4UEN1)
  IMP + NAD(+) + H2O = XMP + NADH + H(+) [RHEA:11708]
